MapMan bin: Solute transport > carrier-mediated transport > CDF superfamily > CaCA family
Species: Glycine max
Database: MapMan bin assignment (MapMan store resource 533)
Identifier: 24.2.9.1
Parent bin: Solute transport > carrier-mediated transport > CDF superfamily
Child terms with annotated genes: Solute transport > carrier-mediated transport > CDF superfamily > CaCA family > cation antiporter (CAX) (17); Solute transport > carrier-mediated transport > CDF superfamily > CaCA family > cation:calcium cation exchanger (CCX) (9); Solute transport > carrier-mediated transport > CDF superfamily > CaCA family > magnesium cation:proton antiporter (MHX) (1); Solute transport > carrier-mediated transport > CDF superfamily > CaCA family > cation exchanger (NCL/EF-CAX) (5)

Solute transport > carrier-mediated transport > CDF superfamily > CaCA family > cation antiporter (CAX) (17):
- LOC100797538 (vacuolar cation/proton exchanger 3)
- glyma.03g058500
- LOC100799276 (vacuolar cation/proton exchanger 5)
- LOC100782052 (vacuolar cation/proton exchanger 3)
- LOC100816231 (vacuolar cation/proton exchanger 3)
- LOC100816844 (vacuolar cation/proton exchanger 3)
- LOC100775769 (vacuolar cation/proton exchanger 5)
- LOC100778821 (vacuolar cation/proton exchanger 3)
- LOC100779440 (vacuolar cation/proton exchanger 3)
- LOC100799808 (vacuolar cation/proton exchanger 5)
- glyma.09g159600
- LOC100802344 (vacuolar cation/proton exchanger 3)
- LOC100804380 (vacuolar cation/proton exchanger 2)
- glyma.11g178700
- LOC100806000 (vacuolar cation/proton exchanger 3)
- LOC100799616 (vacuolar cation/proton exchanger 5)
- LOC100792408 (vacuolar cation/proton exchanger 2)

Solute transport > carrier-mediated transport > CDF superfamily > CaCA family > cation:calcium cation exchanger (CCX) (9):
- glyma.04g210900
- LOC100775437 (cation/calcium exchanger 5)
- LOC100787016 (cation/calcium exchanger 2)
- LOC100793990 (subtilisin-like protease SBT1.4)
- LOC100801583 (cation/calcium exchanger 4)
- LOC100811635 (cation/calcium exchanger 1)
- LOC100813848 (cation/calcium exchanger 2)
- LOC100818583 (cation/calcium exchanger 1)
- LOC100819204 (cation/calcium exchanger 1)

Solute transport > carrier-mediated transport > CDF superfamily > CaCA family > magnesium cation:proton antiporter (MHX) (1):
LOC100792839

Solute transport > carrier-mediated transport > CDF superfamily > CaCA family > cation exchanger (NCL/EF-CAX) (5):
- LOC100798009 (sodium/calcium exchanger NCL2)
- LOC100799062 (sodium/calcium exchanger NCL2)
- glyma.12g228000
- LOC100800452 (sodium/calcium exchanger NCL2)
- LOC100809896 (sodium/calcium exchanger NCL)
